# Ether lipid metabolism - Acinetobacter ursingii
KEGG pathway aug00565
Organism: Acinetobacter ursingii (Prokaryotes > Bacteria > other Gammaproteobacteria > Acinetobacter)
The steps and any description are KEGG's general ones. This genome's genes are matched to them by orthology.
Only part of this genome's gene assignments is listed here.
Class: Metabolism > Lipid metabolism

[Reactions]
  O-1-Alk-1-enyl-2-acyl-sn-glycero-3-phosphoethanolamine => 1-(1-Alkenyl)-sn-glycero-3-phosphoethanolamine. O-1-Alk-1-enyl-2-acyl-sn-glycero-3-phosphoethanolamine + H2O <=> 1-(1-Alkenyl)-sn-glycero-3-phosphoethanolamine + Carboxylate (R07379, EC 3.1.1.4). Catalysed by phospholipase A1/A2: URS_2555.
  O-1-Alk-1-enyl-2-acyl-sn-glycero-3-phosphoethanolamine => 1-Alkenyl-2-acylglycerol. O-1-Alk-1-enyl-2-acyl-sn-glycero-3-phosphoethanolamine + H2O <=> 1-Alkenyl-2-acylglycerol + Ethanolamine phosphate (R07381, EC 3.1.4.3). Catalysed by phospholipase C: URS_1180.
  1-Radyl-2-acyl-sn-glycero-3-phosphocholine => 1-Organyl-2-lyso-sn-glycero-3-phosphocholine. 1-Radyl-2-acyl-sn-glycero-3-phosphocholine + H2O <=> 1-Organyl-2-lyso-sn-glycero-3-phosphocholine + Carboxylate (R07387, EC 3.1.1.4). Catalysed by phospholipase A1/A2: URS_2555.
